Carbohydrate-active enzymes of one genome, by CAZy family (locus or protein name [GenBank protein]).
Glycoside Hydrolases (GH) in 39 proteins; GlycosylTransferases (GT) in 39 proteins; Polysaccharide Lyases (PL) in 6 proteins; Carbohydrate Esterases (CE) in 4 proteins; Carbohydrate-Binding Modules (CBM) in 7 proteins

GH1
  SAMN04490197_0232 [SDT87481.1]
GH3
  SAMN04490197_5446 [SDU37660.1]
  SAMN04490197_5303 [SDU36200.1]
  SAMN04490197_1634 [SDT97907.1]
GH13
  SAMN04490197_1094 [SDT93414.1]
  SAMN04490197_1093 [SDT93406.1]
  SAMN04490197_0671 [SDT90326.1]
  SAMN04490197_2571 [SDU07218.1]
  SAMN04490197_0703 [SDT90555.1]
GH15
  SAMN04490197_0031 [SDT86357.1]
GH17
  SAMN04490197_5652 [SDU39646.1]
GH17+GT2
  SAMN04490197_5163 [SDU34810.1]
GH19
  SAMN04490197_5098 [SDU34152.1]
GH23
  SAMN04490197_5556 [SDU38754.1]
  SAMN04490197_2120 [SDU02555.1]
  SAMN04490197_5433 [SDU37521.1]
  SAMN04490197_2567 [SDU07164.1]
GH23+CBM50+CBM50
  SAMN04490197_1173 [SDT94076.1]
GH39
  SAMN04490197_0017 [SDT86302.1]
GH50
  SAMN04490197_5230 [SDU35491.1]
GH68
  SAMN04490197_0228 [SDT87454.1]
  SAMN04490197_0284 [SDT87806.1]
GH73
  SAMN04490197_1973 [SDU01055.1]
GH77
  SAMN04490197_0672 [SDT90334.1]
GH102
  SAMN04490197_3262 [SDU14607.1]
GH103
  SAMN04490197_2944 [SDU11322.1]
  SAMN04490197_2937 [SDU11237.1]
GH186
  SAMN04490197_4177 [SDU24537.1]
  SAMN04490197_5122 [SDU34394.1]
GHnc
  SAMN04490197_4653 [SDU29603.1]
  SAMN04490197_3991 [SDU22545.1]
  SAMN04490197_1270 [SDT94791.1]
  SAMN04490197_0091 [SDT86690.1]
  SAMN04490197_2224 [SDU03614.1]
  SAMN04490197_2943 [SDU11313.1]
GT2
  SAMN04490197_4289 [SDU25717.1]
  SAMN04490197_0665 [SDT90282.1]
  SAMN04490197_4178 [SDU24545.1]
  SAMN04490197_4914 [SDU32364.1]
  SAMN04490197_3913 [SDU21745.1]
  SAMN04490197_5521 [SDU38402.1]
  SAMN04490197_4241 [SDU25235.1]
  SAMN04490197_0021 [SDT86321.1]
  SAMN04490197_0804 [SDT91268.1]
GT4
  SAMN04490197_5531 [SDU38504.1]
  SAMN04490197_0018 [SDT86309.1]
  SAMN04490197_0230 [SDT87470.1]
  SAMN04490197_0016 [SDT86296.1]
  SAMN04490197_0015 [SDT86295.1]
  SAMN04490197_2467 [SDU06082.1]
  SAMN04490197_4288 [SDU25706.1]
  SAMN04490197_5532 [SDU38517.1]
  SAMN04490197_4278 [SDU25601.1]
  SAMN04490197_2677 (fragment) [SDU08409.1]
GT5
  SAMN04490197_0674 [SDT90347.1]
GT9
  SAMN04490197_4277 [SDU25589.1]
  SAMN04490197_4276 [SDU25577.1]
GT19
  SAMN04490197_5189 [SDU35074.1]
GT28
  SAMN04490197_4873 [SDU31958.1]
GT30
  SAMN04490197_4298 [SDU25817.1]
GT35
  SAMN04490197_4154 [SDU24279.1]
GT51
  SAMN04490197_2749 [SDU09198.1]
  SAMN04490197_4440 [SDU27345.1]
  SAMN04490197_3329 [SDU15374.1]
  SAMN04490197_4214 [SDU24927.1]
GT83
  SAMN04490197_1589 [SDT97508.1]
  SAMN04490197_0801 [SDT91247.1]
GT104
  SAMN04490197_5581 [SDU38984.1]
GT119
  SAMN04490197_4872 [SDU31949.1]
  SAMN04490197_2945 [SDU11336.1]
GT121
  SAMN04490197_4290 [SDU25726.1]
GT122
  SAMN04490197_5530 [SDU38493.1]
GTnc
  SAMN04490197_0597 [SDT89792.1]
PL1
  SAMN04490197_2564 [SDU07133.1]
  SAMN04490197_0174 [SDT87138.1]
  SAMN04490197_0201 [SDT87303.1]
PL4
  SAMN04490197_0173 [SDT87130.1]
PL5
  SAMN04490197_4908 [SDU32301.1]
PL7
  SAMN04490197_3246 [SDU14420.1]
CE4
  SAMN04490197_1882 [SDU00191.1]
CE4+GH153
  SAMN04490197_3912 [SDU21735.1]
CE9
  SAMN04490197_2559 [SDU07075.1]
CE11
  SAMN04490197_4879 [SDU32019.1]
CBM48+GH13
  SAMN04490197_0673 [SDT90343.1]
  SAMN04490197_1092 [SDT93398.1]
  SAMN04490197_0669 [SDT90312.1]
CBM50
  SAMN04490197_5207 [SDU35261.1]
  SAMN04490197_4035 [SDU23019.1]
  SAMN04490197_4328 [SDU26139.1]

This is Pseudomonas orientalis BS2775.